# Faecalibacterium sp. I4-3-84

Carbohydrate-active enzymes of this genome, by CAZy family (locus or protein name [GenBank protein]).
Taxonomy ID: 2929495
Lineage: cellular organisms; Bacteria; Bacillati; Bacillota; Clostridia; Eubacteriales; Oscillospiraceae; Faecalibacterium; unclassified Faecalibacterium
Glycoside Hydrolases (GH) in 27 proteins; GlycosylTransferases (GT) in 30 proteins; Polysaccharide Lyases (PL) in 1 proteins; Carbohydrate Esterases (CE) in 3 proteins; Carbohydrate-Binding Modules (CBM) in 7 proteins

GH1
  MTP41_06160 [UQK38388.1]
  MTP41_10065 [UQK36243.1]
  MTP41_02435 [UQK37688.1]
GH2
  MTP41_12150 (UidA) [UQK36601.1]
  MTP41_10195 [UQK36269.1]
  MTP41_12165 [UQK36604.1]
  MTP41_06380 [UQK38430.1]
GH4
  MTP41_12495 [UQK36663.1]
  MTP41_08570 [UQK35961.1]
GH13
  MTP41_04170 [UQK38012.1]
  MTP41_13920 [UQK36927.1]
GH23
  MTP41_14855 [UQK37107.1]
  MTP41_12570 [UQK36676.1]
GH25
  MTP41_09750 [UQK36185.1]
GH28
  MTP41_05960 [UQK38351.1]
GH31
  MTP41_14805 [UQK37097.1]
GH77
  MTP41_07450 (MalQ) [UQK38629.1]
  MTP41_01270 (MalQ) [UQK37482.1]
GH88
  MTP41_12155 [UQK36602.1]
GH94
  MTP41_10805 [UQK36379.1]
GH105
  MTP41_05965 [UQK38352.1]
GH112
  MTP41_12320 (GnpA) [UQK36633.1]
GH154
  MTP41_12160 [UQK36603.1]
GH190
  MTP41_13850 [UQK36913.1]
GT2
  MTP41_08935 [UQK36027.1]
  MTP41_04290 [UQK38036.1]
  MTP41_08105 (fragment) [UQK35870.1]
  MTP41_10920 [UQK36399.1]
  MTP41_03195 [UQK37828.1]
  MTP41_08110 [UQK35871.1]
  MTP41_08920 [UQK36024.1]
  MTP41_08925 [UQK36025.1]
  MTP41_11835 [UQK36550.1]
  MTP41_11015 [UQK36416.1]
  MTP41_08115 [UQK35872.1]
  MTP41_06960 [UQK38537.1]
GT2+GT2
  MTP41_04295 [UQK38037.1]
  MTP41_09880 [UQK36208.1]
GT4
  MTP41_03245 [UQK37838.1]
  MTP41_03250 [UQK37839.1]
  MTP41_03225 (fragment) [UQK37834.1]
  MTP41_10000 [UQK36230.1]
  MTP41_08710 (PelF) [UQK35986.1]
  MTP41_03215 [UQK37832.1]
GT5
  MTP41_06835 [UQK38517.1]
GT14
  MTP41_08830 [UQK36006.1]
GT28
  MTP41_10245 (MurG) [UQK36279.1]
GT35
  MTP41_13925 [UQK36928.1]
  MTP41_07585 (GlgP) [UQK38654.1]
GT51
  MTP41_01510 [UQK37527.1]
  MTP41_10770 [UQK36372.1]
GT119
  MTP41_03705 [UQK37926.1]
  MTP41_10240 [UQK36278.1]
  MTP41_10695 [UQK36357.1]
PL33
  MTP41_12120 [UQK36595.1]
CE4
  MTP41_14865 [UQK37109.1]
CE8
  MTP41_09615 [UQK36158.1]
CE9
  MTP41_06135 (NagA) [UQK38383.1]
CBM13
  MTP41_03310 [UQK37848.1]
  MTP41_09735 [UQK36182.1]
CBM48+GH13
  MTP41_06850 (GlgB) [UQK38520.1]
  MTP41_09380 (PulA) [UQK36114.1]
  MTP41_04175 (GlgB) [UQK38013.1]
CBM50
  MTP41_14090 [UQK36960.1]
  MTP41_12820 [UQK36724.1]